L-tryptophan degradation via kynurenine pathway in Antrihabitans stalactiti

Class: Amino-acid degradation. Proteins placed by automatic annotation (unreviewed entries).

Sub-pathway: L-kynurenine from L-tryptophan
Step 1 of 2: tryptophan 2,3-dioxygenase (EC 1.13.11.11). Genes: kynA (FGL95_14075, A0A848KHH8)
  L-tryptophan + O2 = N-formyl-L-kynurenine [RHEA:24536]
